# DNA damage response > DNA damage sensing and signalling > DNA double-strand break response kinase (ATM)

Organism: Tripterygium wilfordii
Source: MapMan bin assignment (PLAZA 5.0)

Genes assigned to this bin (1):
- TWI14G0283

Identifier: 14.1.1
Parent bin: DNA damage response > DNA damage sensing and signalling
